Organism: Triticum urartu
Source: WheataCyc enzyme list, placed on PMN pathways by enzyme name (computationally predicted pathway/genome database)

Steps:
1. a tetrahydrofolate + n-1 H2O => 5,6,7,8-tetrahydrofolate + n-1 L-glutamate (EC 3.4.19.9)
   enzyme: Folatepolyglutamate(n), encoded by TuG1812G0100003775.01
   follows step 2
2. a folylpolyglutamate(n) + L-glutamate + ATP => a folylpolyglutamate(n) + phosphate + ADP (EC 6.3.2.17)
   no enzyme is linked to this step in the database

Genes (1): TuG1812G0100003775.01

This is the pathway folate polyglutamylation II

Identifier: PWY-2161B-PMN
Pathway class: Folate Biosynthesis
Linked pathways: tetrahydrofolate biosynthesis II

Summary (from the reference record of this pathway):
General background: Folates represent key compounds involved in one-carbon metabolism including the biosynthesis of methionine, purines, thymidylate and panthotenate [PMID 11337394]. In general, tetrahydrofolates have a γ-linked polyglutamyl tail with up to seven residues linked to the first glutamate which are subject to ongoing synthesis and turnover [PMID 11960743]. The polyglutamyl tail has been discussed as critical pre-condition for enzyme activity; whereas in contrast to that most carriers prefer monoglutamates [PMID 11310973] About the pathway: There are two enzymes involved in this pathway, the folylpolyglutamate synthase that catalyzes the conversion of folates to polyglutamates and the γ-glutamyl hydrolase (also referred to as pteroyl-γ-glutamyl hydrolase that catalyzes the opposite reaction. Both folypolylglutamate synthase and γ-glutamyl hydrolase exist in Arabidopsis as small gene families. Three cDNA's encoded for folylpolyglutamate synthetase activity (FPGS) but did not exhibit any dihydrofolate synthetase activity (DHFS). The FPGS in generating the polyglutamylated isoforms prevent the transport of unconjugated tetrahydrofolates and process their cell-compartment-dependent biosynthesis [PMID 11752472]. The γ-glutamyl hydrolase has been shown to exist in Arabidopsis in a small family of genes that are tandemly arranged on chromosome 1. Two out of those three genes encoding for the hydrolase have been recombinant expressed and partially characterized in E. coli. They differ in terms of their cleavage pattern indicating that they may complement each other in hydrolyzing the polyglutamyl tail in vivo [PMID 15961386]. It is also interesting to notice the finding that folate deglutamylation may occur extracellularly in plants although the physiological meaning remains to be determined [PMID 8912628].
